# Photosynthesis > photophosphorylation > chlororespiration > NADH dehydrogenase-like (NDH) complex > assembly and maintenance

Organism: Utricularia gibba
Source: MapMan bin assignment (PLAZA 5.0)

Photosynthesis > photophosphorylation > chlororespiration > NADH dehydrogenase-like (NDH) complex > assembly and maintenance > assembly factor (CRR9) (1):
- unitig_26.g9377

Photosynthesis > photophosphorylation > chlororespiration > NADH dehydrogenase-like (NDH) complex > assembly and maintenance > assembly factor (PQL3) (1):
- unitig_736.g22611

Photosynthesis > photophosphorylation > chlororespiration > NADH dehydrogenase-like (NDH) complex > assembly and maintenance > Cpn60 chaperonin heterodimer (1):
- unitig_62.g23535

Photosynthesis > photophosphorylation > chlororespiration > NADH dehydrogenase-like (NDH) complex > assembly and maintenance > assembly factor (CRR1) (1):
- unitig_0.g2488

Photosynthesis > photophosphorylation > chlororespiration > NADH dehydrogenase-like (NDH) complex > assembly and maintenance > assembly factor (CRR3) (1):
unitig_26.g8951

Photosynthesis > photophosphorylation > chlororespiration > NADH dehydrogenase-like (NDH) complex > assembly and maintenance > assembly factor (CRR6) (1):
unitig_37.g12628

Photosynthesis > photophosphorylation > chlororespiration > NADH dehydrogenase-like (NDH) complex > assembly and maintenance > assembly factor (CRR7) (1):
- unitig_736.g22275

Photosynthesis > photophosphorylation > chlororespiration > NADH dehydrogenase-like (NDH) complex > assembly and maintenance > assembly factor (NDF5) (1):
unitig_37.g12787

Photosynthesis > photophosphorylation > chlororespiration > NADH dehydrogenase-like (NDH) complex > assembly and maintenance > assembly factor (CRR41) (1):
- unitig_52.g17357

Photosynthesis > photophosphorylation > chlororespiration > NADH dehydrogenase-like (NDH) complex > assembly and maintenance > assembly factor (CRR42) (1):
- unitig_8.g2981

Identifier: 1.1.8.1.6
Parent bin: Photosynthesis > photophosphorylation > chlororespiration > NADH dehydrogenase-like (NDH) complex
Child terms with annotated genes: Photosynthesis > photophosphorylation > chlororespiration > NADH dehydrogenase-like (NDH) complex > assembly and maintenance > assembly factor (CRR9) (1); Photosynthesis > photophosphorylation > chlororespiration > NADH dehydrogenase-like (NDH) complex > assembly and maintenance > assembly factor (PQL3) (1); Photosynthesis > photophosphorylation > chlororespiration > NADH dehydrogenase-like (NDH) complex > assembly and maintenance > Cpn60 chaperonin heterodimer (1); Photosynthesis > photophosphorylation > chlororespiration > NADH dehydrogenase-like (NDH) complex > assembly and maintenance > assembly factor (CRR1) (1); Photosynthesis > photophosphorylation > chlororespiration > NADH dehydrogenase-like (NDH) complex > assembly and maintenance > assembly factor (CRR3) (1); Photosynthesis > photophosphorylation > chlororespiration > NADH dehydrogenase-like (NDH) complex > assembly and maintenance > assembly factor (CRR6) (1); Photosynthesis > photophosphorylation > chlororespiration > NADH dehydrogenase-like (NDH) complex > assembly and maintenance > assembly factor (CRR7) (1); Photosynthesis > photophosphorylation > chlororespiration > NADH dehydrogenase-like (NDH) complex > assembly and maintenance > assembly factor (NDF5) (1); Photosynthesis > photophosphorylation > chlororespiration > NADH dehydrogenase-like (NDH) complex > assembly and maintenance > assembly factor (CRR41) (1); Photosynthesis > photophosphorylation > chlororespiration > NADH dehydrogenase-like (NDH) complex > assembly and maintenance > assembly factor (CRR42) (1)
